Proline biosynthesis in Microbacterium testaceum StLB037

Genome GCF_000202635.1 (Actinomycetota); 3 of 4 orthologous groups present.

- ProB, Glutamate 5-kinase (COG0263; EC 2.7.2.11): MTES_RS16615 (WP_013586442.1, 278 aa)
  L-glutamate + ATP = L-glutamyl 5-phosphate + ADP
- ProA, Gamma-glutamyl phosphate reductase (COG0014; EC 1.2.1.41): MTES_RS16620 (WP_013586443.1, 419 aa)
  L-glutamate 5-semialdehyde + phosphate + NADP(+) = L-glutamyl 5-phosphate + NADPH + H(+)
- ProC, Pyrroline-5-carboxylate reductase (COG0345; EC 1.5.1.2): MTES_RS11365 (WP_013585402.1, 281 aa)
  (1) L-proline + NAD(+) = (S)-1-pyrroline-5-carboxylate + NADH + 2 H(+). (2) L-proline + NADP(+) = (S)-1-pyrroline-5-carboxylate + NADPH + 2 H(+)
Not found in this genome: OCDMu (COG2423)
